Pyridoxal 5'-phosphate biosynthesis in Corynebacterium deserti GIMN1.010

Class: Cofactor biosynthesis. Proteins placed by automatic annotation (unreviewed entries).

Member: pyridoxal 5'-phosphate synthase (glutamine hydrolyzing) (EC 4.3.3.6). Genes: pdxS (CDES_03985, A0A0M3Q994)
  aldehydo-D-ribose 5-phosphate + D-glyceraldehyde 3-phosphate + L-glutamine = pyridoxal 5'-phosphate + L-glutamate + phosphate + 3 H2O + H(+) [RHEA:31507]
Member: pyridoxal 5'-phosphate synthase (glutamine hydrolyzing) (EC 4.3.3.6); glutaminase (EC 3.5.1.2). Genes: pdxT (CDES_03990, A0A0M4CW03)
  aldehydo-D-ribose 5-phosphate + D-glyceraldehyde 3-phosphate + L-glutamine = pyridoxal 5'-phosphate + L-glutamate + phosphate + 3 H2O + H(+) [RHEA:31507]
  L-glutamine + H2O = L-glutamate + NH4(+) [RHEA:15889]
